Exopolysaccharide biosynthesis - Pseudaeromonas aegiceratis
KEGG pathway pagi00543
Organism: Pseudaeromonas aegiceratis (Prokaryotes > Bacteria > other Gammaproteobacteria > Pseudaeromonas)
Derived from the reference map by orthology, which does not show that the pathway is active here.
Class: Metabolism > Glycan biosynthesis and metabolism

[Genes]
ABHF91_00550: MBOAT family O-acyltransferase [K19294]
cysE (ABHF91_01075): (GenBank) serine O-acetyltransferase [K00640; EC 2.3.1.30]
ABHF91_07630: glycosyltransferase family 4 protein [K13657; EC 2.4.1.252]
ABHF91_07650: hypothetical protein [K13659; EC 2.4.1.264]
ABHF91_07635: acyltransferase family protein [K13663; EC 2.3.1.-]
ABHF91_07645: WecB/TagA/CpsF family glycosyltransferase [K13660; EC 2.4.1.-]
